Organism: Oryza glaberrima

Inferred computationally, by protein orthology, from the curated rice pathway; names of forms and residue numbers follow that pathway's proteins.

Steps in order:

Step 1. 8-amino-7-oxononanoate synthase
Reaction: pimeloyl-CoA + L-Ala => 7-keto-8-aminopelargonate + CO2 + CoA-SH
Compartment: cytosol
Catalyst: 8-amino-7-oxononanoate synthase, 8-amino-7-oxononanoate synthase activity (EC 2.3.1.47)
Where:
  L-Ala = L-alanine zwitterion
  7-keto-8-aminopelargonate = 8-amino-7-oxononanoic acid
  CoA-SH = coenzyme A(4-)
  8-amino-7-oxononanoate synthase = any of LOC127763338, LOC127772330, ORGLA11G0127200, LOC127785722, LOC127756866, LOC127759929, LOC127756857
Followed by: step 2

Step 2. adenosylmethionine--8-amino-7-oxononanoate aminotransferase
Reaction: 7-keto-8-aminopelargonate + AdoMet => S-adenosyl-4-methylthio-2-oxobutanoate + 7,8-diaminopelargonate
Compartment: cytosol
Catalyst: adenosylmethionine--8-amino-7-oxononanoate transaminase, S-adenosyl-L-methionine:8-amino-7-oxononanoate transaminase activity (EC 2.6.1.62)
Where:
  AdoMet = S-adenosyl-L-methionine zwitterion
  S-adenosyl-4-methylthio-2-oxobutanoate = S-adenosyl-4-methylthio-2-oxobutanoic acid
  7,8-diaminopelargonate = 7,8-diaminononanoic acid
  adenosylmethionine--8-amino-7-oxononanoate transaminase = any of LOC127782883, LOC127773271, LOC127765532, ORGLA03G0254900, LOC127782758

Step 3. biotin synthase
Reaction: a sulfurated sulfur donor + a sulfur donor + dethiobiotin => an unsulfurated sulfur acceptor + 9-mercaptodethiobiotin
Compartment: cytosol
Catalyst: LOC127781062, biotin synthase activity (EC 2.8.1.6)
Followed by: step 4

Step 4. biotin synthase
Reaction: 9-mercaptodethiobiotin => Btn
Compartment: cytosol
Catalyst: LOC127781062, biotin synthase activity (EC 2.8.1.6)
Where:
  Btn = biotin

Genes (13): LOC127756857, LOC127756866, LOC127759929, LOC127763338, LOC127765532, LOC127772330, LOC127773271, LOC127781062, LOC127782758, LOC127782883, LOC127785722, ORGLA03G0254900, ORGLA11G0127200

Pathway: Biotin biosynthesis II
Plant Reactome R-OGL-1119610; GO: biotin biosynthetic process (GO:0009102)

Parent pathway: Cofactor biosyntheses